One subsystem of 10090 (GEMsforTrophicLevels), a genome-scale metabolic model of Mus musculus: 55 reactions and 15 genes.

1. Long-Chain-Fatty-Acid Coenzyme A Ligase, EC 6.2.1.3
   AMP + lauroyl-CoA + PPi ⇌ ATP + CoA + lauric acid  (endoplasmic reticulum)
   Genes: Acsl1 or Meikin or Acsl6 or Acsbg2 or Acsl5 or Slc27a2 or Acsl4 or Acsbg1 or Acsl3

2. Long-Chain-Fatty-Acid Coenzyme A Ligase, EC 6.2.1.3
   AMP + PPi + tridecanoyl-CoA ⇌ ATP + CoA + tridecylic acid  (endoplasmic reticulum)
   Genes: Acsl1 or Meikin or Acsl6 or Acsbg2 or Acsl5 or Slc27a2 or Acsl4 or Acsbg1 or Acsl3

3. Long-Chain-Fatty-Acid Coenzyme A Ligase, EC 6.2.1.3
   AMP + myristoyl-CoA + PPi ⇌ ATP + CoA + myristic acid  (endoplasmic reticulum)
   Genes: Acsl1 or Meikin or Acsl6 or Acsbg2 or Acsl5 or Slc27a2 or Acsl4 or Acsbg1 or Acsl3

4. Long-Chain-Fatty-Acid Coenzyme A Ligase, EC 6.2.1.3
   5-tetradecenoyl-CoA + AMP + PPi ⇌ ATP + CoA + physeteric acid  (endoplasmic reticulum)
   Genes: Acsl1 or Meikin or Acsl6 or Acsbg2 or Acsl5 or Slc27a2 or Acsl4 or Acsbg1 or Acsl3

5. Long-Chain-Fatty-Acid Coenzyme A Ligase, EC 6.2.1.3
   (9E)-tetradecenoic acid + ATP + CoA ⇌ (9E)-tetradecenoyl-CoA + AMP + PPi  (endoplasmic reticulum)
   Genes: Acsl1 or Meikin or Acsl6 or Acsbg2 or Acsl5 or Slc27a2 or Acsl4 or Acsbg1 or Acsl3

6. Long-Chain-Fatty-Acid Coenzyme A Ligase, EC 6.2.1.3
   (7Z)-tetradecenoic acid + ATP + CoA ⇌ (7Z)-tetradecenoyl-CoA + AMP + PPi  (endoplasmic reticulum)
   Genes: Acsl1 or Meikin or Acsl6 or Acsbg2 or Acsl5 or Slc27a2 or Acsl4 or Acsbg1 or Acsl3

7. Long-Chain-Fatty-Acid Coenzyme A Ligase, EC 6.2.1.3
   AMP + pentadecanoyl-CoA + PPi ⇌ ATP + CoA + pentadecylic acid  (endoplasmic reticulum)
   Genes: Acsl1 or Meikin or Acsl6 or Acsbg2 or Acsl5 or Slc27a2 or Acsl4 or Acsbg1 or Acsl3

8. HMR_2949, EC 6.2.1.3
   AMP + palmitoyl-CoA + PPi ⇌ ATP + CoA + palmitate  (endoplasmic reticulum)
   Genes: Acsl1 or Meikin or Acsl6 or Acsbg2 or Acsl5 or Slc27a2 or Acsl4 or Acsbg1 or Acsl3
   Evidence: PMID 8584017, 10548543, 17379924, 17681178

9. Long-Chain-Fatty-Acid Coenzyme A Ligase, EC 6.2.1.3
   7-hexadecenoyl-CoA + AMP + PPi ⇌ 7-palmitoleic acid + ATP + CoA  (endoplasmic reticulum)
   Genes: Acsl1 or Meikin or Acsl6 or Acsbg2 or Acsl5 or Slc27a2 or Acsl4 or Acsbg1 or Acsl3

10. HMR_2952, EC 6.2.1.3
   AMP + palmitoleoyl-CoA + PPi ⇌ ATP + CoA + palmitolate  (endoplasmic reticulum)
   Genes: Acsl1 or Meikin or Acsl6 or Acsbg2 or Acsl5 or Slc27a2 or Acsl4 or Acsbg1 or Acsl3
   Evidence: PMID 8584017, 9784915, 10479480

11. Long-Chain-Fatty-Acid Coenzyme A Ligase, EC 6.2.1.3
   AMP + heptadecanoyl-CoA + PPi ⇌ ATP + CoA + margaric acid  (endoplasmic reticulum)
   Genes: Acsl1 or Meikin or Acsl6 or Acsbg2 or Acsl5 or Slc27a2 or Acsl4 or Acsbg1 or Acsl3

12. Long-Chain-Fatty-Acid Coenzyme A Ligase, EC 6.2.1.3
   (10Z)-heptadecenoic acid + ATP + CoA ⇌ (10Z)-heptadecenoyl-CoA + AMP + PPi  (endoplasmic reticulum)
   Genes: Acsl1 or Meikin or Acsl6 or Acsbg2 or Acsl5 or Slc27a2 or Acsl4 or Acsbg1 or Acsl3

13. Long-Chain-Fatty-Acid Coenzyme A Ligase, EC 6.2.1.3
   9-heptadecenoyl-CoA + AMP + PPi ⇌ 9-heptadecylenic acid + ATP + CoA  (endoplasmic reticulum)
   Genes: Acsl1 or Meikin or Acsl6 or Acsbg2 or Acsl5 or Slc27a2 or Acsl4 or Acsbg1 or Acsl3

14. Long-Chain-Fatty-Acid Coenzyme A Ligase, EC 6.2.1.3
   AMP + PPi + stearoyl-CoA ⇌ ATP + CoA + stearate  (endoplasmic reticulum)
   Genes: Acsl1 or Meikin or Acsl6 or Acot2 or Acot3 or Acsbg2 or Acsl5 or Slc27a2 or Acsl4 or Acsbg1 or Acsl3 or Acot5 or Acot4 or Acot1 or ENSMUSG00000113475
   Evidence: PMID 8584017

15. HMR_2959, EC 6.2.1.3
   ATP + CoA + oleate → AMP + oleoyl-CoA + PPi  (endoplasmic reticulum)
   Genes: Acsl1 or Meikin or Acsl6 or Acsbg2 or Acsl5 or Slc27a2 or Acsl4 or Acsbg1 or Acsl3
   Evidence: PMID 8584017

16. Long-Chain-Fatty-Acid Coenzyme A Ligase, EC 6.2.1.3
   (9E)-octadecenoyl-CoA + AMP + PPi ⇌ ATP + CoA + elaidate  (endoplasmic reticulum)
   Genes: Acsl1 or Meikin or Acsl6 or Acsbg2 or Acsl5 or Slc27a2 or Acsl4 or Acsbg1 or Acsl3

17. Long-Chain-Fatty-Acid Coenzyme A Ligase, EC 6.2.1.3
   (13Z)-octadecenoic acid + ATP + CoA ⇌ (13Z)-octadecenoyl-CoA + AMP + PPi  (endoplasmic reticulum)
   Genes: Acsl1 or Meikin or Acsl6 or Acsbg2 or Acsl5 or Slc27a2 or Acsl4 or Acsbg1 or Acsl3

18. Long-Chain-Fatty-Acid Coenzyme A Ligase, EC 6.2.1.3
   AMP + cis-vaccenoyl-CoA + PPi ⇌ ATP + cis-vaccenic acid + CoA  (endoplasmic reticulum)
   Genes: Acsl1 or Meikin or Acsl6 or Acsbg2 or Acsl5 or Slc27a2 or Acsl4 or Acsbg1 or Acsl3

19. Long-Chain-Fatty-Acid Coenzyme A Ligase, EC 6.2.1.3
   (6Z,9Z)-octadecadienoic acid + ATP + CoA ⇌ (6Z,9Z)-octadecadienoyl-CoA + AMP + PPi  (endoplasmic reticulum)
   Genes: Acsl1 or Meikin or Acsl6 or Acsbg2 or Acsl5 or Slc27a2 or Acsl4 or Acsbg1 or Acsl3

20. Long-Chain-Fatty-Acid Coenzyme A Ligase, EC 6.2.1.3
   AMP + nonadecanoyl-CoA + PPi ⇌ ATP + CoA + nonadecylic acid  (endoplasmic reticulum)
   Genes: Acsl1 or Meikin or Acsl6 or Acsbg2 or Acsl5 or Slc27a2 or Acsl4 or Acsbg1 or Acsl3

21. Long-Chain-Fatty-Acid Coenzyme A Ligase, EC 6.2.1.3
   AMP + eicosanoyl-CoA + PPi ⇌ ATP + CoA + eicosanoate  (endoplasmic reticulum)
   Genes: Acsl1 or Meikin or Acsl6 or Acsbg2 or Acsl5 or Slc27a2 or Acsl4 or Acsbg1 or Acsl3

22. Long-Chain-Fatty-Acid Coenzyme A Ligase, EC 6.2.1.3
   (11Z)-eicosenoyl-CoA + AMP + PPi ⇌ ATP + cis-gondoic acid + CoA  (endoplasmic reticulum)
   Genes: Acsl1 or Meikin or Acsl6 or Acsbg2 or Acsl5 or Slc27a2 or Acsl4 or Acsbg1 or Acsl3

23. Long-Chain-Fatty-Acid Coenzyme A Ligase, EC 6.2.1.3
   (13Z)-eicosenoic acid + ATP + CoA ⇌ (13Z)-eicosenoyl-CoA + AMP + PPi  (endoplasmic reticulum)
   Genes: Acsl1 or Meikin or Acsl6 or Acsbg2 or Acsl5 or Slc27a2 or Acsl4 or Acsbg1 or Acsl3

24. Long-Chain-Fatty-Acid Coenzyme A Ligase, EC 6.2.1.3
   9-eicosenoic acid + ATP + CoA ⇌ 9-eicosenoyl-CoA + AMP + PPi  (endoplasmic reticulum)
   Genes: Acsl1 or Meikin or Acsl6 or Acsbg2 or Acsl5 or Slc27a2 or Acsl4 or Acsbg1 or Acsl3

25. Long-Chain-Fatty-Acid Coenzyme A Ligase, EC 6.2.1.3
   (8Z,11Z)-eicosadienoyl-CoA + AMP + PPi ⇌ 8,11-eicosadienoic acid + ATP + CoA  (endoplasmic reticulum)
   Genes: Acsl1 or Meikin or Acsl6 or Acsbg2 or Acsl5 or Slc27a2 or Acsl4 or Acsbg1 or Acsl3

26. Long-Chain-Fatty-Acid Coenzyme A Ligase, EC 6.2.1.3
   (5Z,8Z,11Z)-eicosatrienoyl-CoA + AMP + PPi ⇌ ATP + CoA + mead acid  (endoplasmic reticulum)
   Genes: Acsl1 or Meikin or Acsl6 or Acsbg2 or Acsl5 or Slc27a2 or Acsl4 or Acsbg1 or Acsl3

27. Long-Chain-Fatty-Acid Coenzyme A Ligase, EC 6.2.1.3
   AMP + heneicosanoyl-CoA + PPi ⇌ ATP + CoA + henicosanoic acid  (endoplasmic reticulum)
   Genes: Acsl1 or Meikin or Acsl6 or Acsbg2 or Acsl5 or Slc27a2 or Acsl4 or Acsbg1 or Acsl3

28. Long-Chain-Fatty-Acid Coenzyme A Ligase, EC 6.2.1.3
   AMP + docosanoyl-CoA + PPi ⇌ ATP + behenic acid + CoA  (endoplasmic reticulum)
   Genes: Acsl1 or Meikin or Acsl6 or Acsbg2 or Acsl5 or Slc27a2 or Acsl4 or Acsbg1 or Acsl3

29. Long-Chain-Fatty-Acid Coenzyme A Ligase, EC 6.2.1.3
   (13Z)-docosenoyl-CoA + AMP + PPi ⇌ ATP + cis-erucic acid + CoA  (endoplasmic reticulum)
   Genes: Acsl1 or Meikin or Acsl6 or Acsbg2 or Acsl5 or Slc27a2 or Acsl4 or Acsbg1 or Acsl3

30. Long-Chain-Fatty-Acid Coenzyme A Ligase, EC 6.2.1.3
   (11Z)-docosenoyl-CoA + AMP + PPi ⇌ ATP + cis-cetoleic acid + CoA  (endoplasmic reticulum)
   Genes: Acsl1 or Meikin or Acsl6 or Acsbg2 or Acsl5 or Slc27a2 or Acsl4 or Acsbg1 or Acsl3

31. Long-Chain-Fatty-Acid Coenzyme A Ligase, EC 6.2.1.3
   AMP + PPi + tricosanoyl-CoA ⇌ ATP + CoA + tricosanoic acid  (endoplasmic reticulum)
   Genes: Acsl1 or Meikin or Acsl6 or Acsbg2 or Acsl5 or Slc27a2 or Acsl4 or Acsbg1 or Acsl3

32. Long-Chain-Fatty-Acid Coenzyme A Ligase, EC 6.2.1.3
   AMP + PPi + tetracosanoyl-CoA ⇌ ATP + CoA + lignocerate  (endoplasmic reticulum)
   Genes: Acsl1 or Meikin or Acsl6 or Acsbg2 or Acsl5 or Slc27a2 or Acsl4 or Acsbg1 or Acsl3

33. Long-Chain-Fatty-Acid Coenzyme A Ligase, EC 6.2.1.3
   (15Z)-tetracosenoyl-CoA + AMP + PPi ⇌ ATP + CoA + nervonic acid  (endoplasmic reticulum)
   Genes: Acsl1 or Meikin or Acsl6 or Acsbg2 or Acsl5 or Slc27a2 or Acsl4 or Acsbg1 or Acsl3

34. Long-Chain-Fatty-Acid Coenzyme A Ligase, EC 6.2.1.3
   AMP + hexacosanoyl-CoA + PPi ⇌ ATP + cerotic acid + CoA  (endoplasmic reticulum)
   Genes: Acsl1 or Meikin or Acsl6 or Acsbg2 or Acsl5 or Slc27a2 or Acsl4 or Acsbg1 or Acsl3

35. Long-Chain-Fatty-Acid Coenzyme A Ligase, EC 6.2.1.3
   AMP + hexacosenoyl-CoA + PPi ⇌ ATP + CoA + ximenic acid  (endoplasmic reticulum)
   Genes: Acsl1 or Meikin or Acsl6 or Acsbg2 or Acsl5 or Slc27a2 or Acsl4 or Acsbg1 or Acsl3

36. HMR_2981, EC 6.2.1.3
   AMP + linolenoyl-CoA + PPi ⇌ ATP + CoA + linolenate  (endoplasmic reticulum)
   Genes: Acsl1 or Meikin or Acsl6 or Acsbg2 or Acsl5 or Slc27a2 or Acsl4 or Acsbg1 or Acsl3

37. Long-Chain-Fatty-Acid Coenzyme A Ligase, EC 6.2.1.3
   (6Z,9Z,12Z,15Z)-octadecatetraenoyl-CoA + AMP + PPi ⇌ ATP + CoA + stearidonic acid  (endoplasmic reticulum)
   Genes: Acsl1 or Meikin or Acsl6 or Acsbg2 or Acsl5 or Slc27a2 or Acsl4 or Acsbg1 or Acsl3

38. Long-Chain-Fatty-Acid Coenzyme A Ligase, EC 6.2.1.3
   (8Z,11Z,14Z,17Z)-eicosatetraenoyl-CoA + AMP + PPi ⇌ ATP + CoA + omega-3-arachidonic acid  (endoplasmic reticulum)
   Genes: Acsl1 or Meikin or Acsl6 or Acsbg2 or Acsl5 or Slc27a2 or Acsl4 or Acsbg1 or Acsl3

39. HMR_2984, EC 6.2.1.3
   (5Z,8Z,11Z,14Z,17Z)-eicosapentaenoyl-CoA + AMP + PPi ⇌ ATP + CoA + EPA  (endoplasmic reticulum)
   Genes: Acsl1 or Meikin or Acsl6 or Acsbg2 or Acsl5 or Slc27a2 or Acsl4 or Acsbg1 or Acsl3
   Evidence: PMID 10479480, 9784915

40. Long-Chain-Fatty-Acid Coenzyme A Ligase, EC 6.2.1.3
   (7Z,10Z,13Z,16Z,19Z)-docosapentaenoyl-CoA + AMP + PPi ⇌ ATP + CoA + DPA  (endoplasmic reticulum)
   Genes: Acsl1 or Meikin or Acsl6 or Acsbg2 or Acsl5 or Slc27a2 or Acsl4 or Acsbg1 or Acsl3

41. Long-Chain-Fatty-Acid Coenzyme A Ligase, EC 6.2.1.3
   (9Z,12Z,15Z,18Z,21Z)-TPA + ATP + CoA ⇌ (9Z,12Z,15Z,18Z,21Z)-tetracosapentaenoyl-CoA + AMP + PPi  (endoplasmic reticulum)
   Genes: Acsl1 or Meikin or Acsl6 or Acsbg2 or Acsl5 or Slc27a2 or Acsl4 or Acsbg1 or Acsl3

42. HMR_2987, EC 6.2.1.3
   (6Z,9Z,12Z,15Z,18Z,21Z)-THA + ATP + CoA ⇌ (6Z,9Z,12Z,15Z,18Z,21Z)-tetracosahexaenoyl-CoA + AMP + PPi  (endoplasmic reticulum)
   Genes: Acsl1 or Meikin or Acsl6 or Acsbg2 or Acsl5 or Slc27a2 or Acsl4 or Acsbg1 or Acsl3
   Evidence: PMID 9784915

43. Long-Chain-Fatty-Acid Coenzyme A Ligase, EC 6.2.1.3
   (4Z,7Z,10Z,13Z,16Z,19Z)-docosahexaenoyl-CoA + AMP + PPi ⇌ ATP + CoA + DHA  (endoplasmic reticulum)
   Genes: Acsl1 or Meikin or Acsl6 or Acsbg2 or Acsl5 or Slc27a2 or Acsl4 or Acsbg1 or Acsl3

44. Long-Chain-Fatty-Acid Coenzyme A Ligase, EC 6.2.1.3
   (11Z,14Z,17Z)-eicosatrienoic acid + ATP + CoA ⇌ (11Z,14Z,17Z)-eicosatrienoyl-CoA + AMP + PPi  (endoplasmic reticulum)
   Genes: Acsl1 or Meikin or Acsl6 or Acsbg2 or Acsl5 or Slc27a2 or Acsl4 or Acsbg1 or Acsl3

45. Long-Chain-Fatty-Acid Coenzyme A Ligase, EC 6.2.1.3
   13,16,19-docosatrienoic acid + ATP + CoA ⇌ 13,16,19-docosatrienoyl-CoA + AMP + PPi  (endoplasmic reticulum)
   Genes: Acsl1 or Meikin or Acsl6 or Acsbg2 or Acsl5 or Slc27a2 or Acsl4 or Acsbg1 or Acsl3

46. HMR_2991, EC 6.2.1.3
   AMP + linoleoyl-CoA + PPi ⇌ ATP + CoA + linoleate  (endoplasmic reticulum)
   Genes: Acsl1 or Meikin or Acsl6 or Acsbg2 or Acsl5 or Slc27a2 or Acsl4 or Acsbg1 or Acsl3
   Evidence: PMID 8584017

47. HMR_2992, EC 6.2.1.3
   AMP + gamma-linolenoyl-CoA + PPi ⇌ ATP + CoA + gamma-linolenate  (endoplasmic reticulum)
   Genes: Acsl1 or Meikin or Acsl6 or Acsbg2 or Acsl5 or Slc27a2 or Acsl4 or Acsbg1 or Acsl3
   Evidence: PMID 8584017

48. Long-Chain-Fatty-Acid Coenzyme A Ligase, EC 6.2.1.3
   AMP + dihomo-gamma-linolenoyl-CoA + PPi ⇌ ATP + CoA + dihomo-gamma-linolenate  (endoplasmic reticulum)
   Genes: Acsl1 or Meikin or Acsl6 or Acsbg2 or Acsl5 or Slc27a2 or Acsl4 or Acsbg1 or Acsl3

49. HMR_2996, EC 6.2.1.3
   AMP + arachidonyl-CoA + PPi ⇌ arachidonate + ATP + CoA  (endoplasmic reticulum)
   Genes: Acsl1 or Meikin or Acsl6 or Acsbg2 or Acsl5 or Slc27a2 or Acsl4 or Acsbg1 or Acsl3
   Evidence: PMID 8584017, 12525535, 11889465

50. Long-Chain-Fatty-Acid Coenzyme A Ligase, EC 6.2.1.3
   (7Z,10Z,13Z,16Z)-docosatetraenoyl-CoA + AMP + PPi ⇌ adrenic acid + ATP + CoA  (endoplasmic reticulum)
   Genes: Acsl1 or Meikin or Acsl6 or Acsbg2 or Acsl5 or Slc27a2 or Acsl4 or Acsbg1 or Acsl3

51. Long-Chain-Fatty-Acid Coenzyme A Ligase, EC 6.2.1.3
   (9Z,12Z,15Z,18Z)-TTA + ATP + CoA ⇌ (9Z,12Z,15Z,18Z)-tetracosatetraenoyl-CoA + AMP + PPi  (endoplasmic reticulum)
   Genes: Acsl1 or Meikin or Acsl6 or Acsbg2 or Acsl5 or Slc27a2 or Acsl4 or Acsbg1 or Acsl3

52. HMR_3000, EC 6.2.1.3
   (6Z,9Z,12Z,15Z,18Z)-TPA + ATP + CoA ⇌ (6Z,9Z,12Z,15Z,18Z)-tetracosapentaenoyl-CoA + AMP + PPi  (endoplasmic reticulum)
   Genes: Acsl1 or Meikin or Acsl6 or Acsbg2 or Acsl5 or Slc27a2 or Acsl4 or Acsbg1 or Acsl3
   Evidence: PMID 10479480, 9784915

53. Long-Chain-Fatty-Acid Coenzyme A Ligase, EC 6.2.1.3
   (4Z,7Z,10Z,13Z,16Z)-DPA + ATP + CoA ⇌ (4Z,7Z,10Z,13Z,16Z)-docosapentaenoyl-CoA + AMP + PPi  (endoplasmic reticulum)
   Genes: Acsl1 or Meikin or Acsl6 or Acsbg2 or Acsl5 or Slc27a2 or Acsl4 or Acsbg1 or Acsl3

54. Long-Chain-Fatty-Acid Coenzyme A Ligase, EC 6.2.1.3
   (11Z,14Z)-eicosadienoic acid + ATP + CoA ⇌ (11Z,14Z)-eicosadienoyl-CoA + AMP + PPi  (endoplasmic reticulum)
   Genes: Acsl1 or Meikin or Acsl6 or Acsbg2 or Acsl5 or Slc27a2 or Acsl4 or Acsbg1 or Acsl3

55. Long-Chain-Fatty-Acid Coenzyme A Ligase, EC 6.2.1.3
   (13Z,16Z)-docosadienoic acid + ATP + CoA ⇌ (13Z,16Z)-docosadienoyl-CoA + AMP + PPi  (endoplasmic reticulum)
   Genes: Acsl1 or Meikin or Acsl6 or Acsbg2 or Acsl5 or Slc27a2 or Acsl4 or Acsbg1 or Acsl3

Subsystem: Fatty acid activation (endoplasmic reticular)